MapMan bin: Cell cycle organisation > DNA replication > maturation > ribonuclease H2 complex
Species: Sorghum bicolor
Database: MapMan bin assignment (PLAZA 5.0)
Identifier: 13.2.4.1
Parent bin: Cell cycle organisation > DNA replication > maturation
Child terms with annotated genes: Cell cycle organisation > DNA replication > maturation > ribonuclease H2 complex > subunit A (2); Cell cycle organisation > DNA replication > maturation > ribonuclease H2 complex > subunit B (1); Cell cycle organisation > DNA replication > maturation > ribonuclease H2 complex > subunit C (1)

Cell cycle organisation > DNA replication > maturation > ribonuclease H2 complex > subunit A (2):
- LOC8063792 (ribonuclease H2 subunit A)
- LOC8083727 (ribonuclease H2 subunit A)

Cell cycle organisation > DNA replication > maturation > ribonuclease H2 complex > subunit B (1):
- LOC8058711 (ribonuclease H2 subunit B)

Cell cycle organisation > DNA replication > maturation > ribonuclease H2 complex > subunit C (1):
LOC8077173
